One subsystem of Path2Models BMID000000140790, a genome-scale metabolic model of Brucella suis biovar 1 (strain 1330): 15 reactions and 15 genes.
The model assigns no subsystems; reactions are grouped by the KEGG pathway of their KEGG reaction, so a group may be only a fragment of its pathway. Arrows are two-way because the pipeline did not curate directions.

1. ATP:L-aspartate 4-phosphotransferase, EC 2.7.2.4
   ATP + L-aspartate(1-) <-> 4-phosphonato-L-aspartic acid(2-) + ADP  (intracellular)
   Genes: BR_RS08615 [BR1871]

2. L-Aspartate-4-semialdehyde:NADP+ oxidoreductase (phosphorylating), EC 1.2.1.11
   H(+) + 4-phosphonato-L-aspartic acid(2-) + NADPH <-> L-aspartate 4-semialdehyde + NADP(+) + phosphate  (intracellular)
   Genes: BR_RS14185 [BRA0887]

3. L-Homoserine:NAD+ oxidoreductase, EC 1.1.1.3
   H(+) + NADH(2-) + L-aspartate 4-semialdehyde <-> L-homoserine zwitterion + NAD(+)  (intracellular)
   Genes: BR_RS05895 [BR1274]

4. L-homoserine:NADP+ oxidoreductase, EC 1.1.1.3
   H(+) + L-aspartate 4-semialdehyde + NADPH <-> L-homoserine zwitterion + NADP(+)  (intracellular)
   Genes: BR_RS05895 [BR1274]

5. 2,3,4,5-Tetrahydrodipicolinate:NADP+ oxidoreductase, EC 1.3.1.26
   H(+) + NADPH + (S)-2,3-dihydrodipicolinate <-> (S)-2,3,4,5-tetrahydrodipicolinate(2-) + NADP(+)  (intracellular)
   Genes: dapB [BRA1051]

6. 2,3,4,5-Tetrahydrodipicolinate:NAD+ oxidoreductase, EC 1.3.1.26
   H(+) + NADH(2-) + (S)-2,3-dihydrodipicolinate <-> (S)-2,3,4,5-tetrahydrodipicolinate(2-) + NAD(+)  (intracellular)
   Genes: dapB [BRA1051]

7. Succinyl-CoA:2,3,4,5-tetrahydropyridine-2,6-dicarboxylate N-succinyltransferase, EC 2.3.1.117
   H2O + (S)-2,3,4,5-tetrahydrodipicolinate(2-) + succinyl-CoA(5-) <-> CoA + L-2-succinylamino-6-oxoheptanedioate(3-)  (intracellular)
   Genes: dapD [BRA1028]

8. N-Succinyl-L-2,6-diaminoheptanedioate:2-oxoglutarate amino-transferase, EC 2.6.1.17
   L-2-succinylamino-6-oxoheptanedioate(3-) + L-glutamate <-> N-(3-carboxylatopropionyl)-LL-2,6-diaminopimelate(2-) + 2-oxoglutarate  (intracellular)
   Genes: BR_RS01410 [BR0301]

9. N-Succinyl-LL-2,6-diaminoheptanedioate amidohydrolase, EC 3.5.1.18
   succinate(2-) + (2S,6S)-2,6-diaminopimelic acid dizwitterion <-> N-(3-carboxylatopropionyl)-LL-2,6-diaminopimelate(2-) + H2O  (intracellular)
   Genes: dapE [BRA1031]

10. L-aspartate-4-semialdehyde hydro-lyase [adding pyruvate and cyclizing; (2S,4S)-4-hydroxy-2,3,4,5-tetrahydrodipicolinate-forming], EC 4.3.3.-, 4.3.3.7
   pyruvate + L-aspartate 4-semialdehyde <-> H(+) + H2O + (4S)-4-hydroxy-2,3,4,5-tetrahydro-(2S)-dipicolinate  (intracellular)
   Genes: dapA [BR0646] or BR_RS11165 [BRA0239] or BR_RS11930 [BRA0406]

11. UDP-N-acetylmuramoyl-L-alanyl-D-glutamyl-meso-2,6-diaminoheptanedioate:D-alanyl-D-alanine ligase(ADP-forming), EC 6.3.2.10, 6.3.2.15
   H(+) + UDP-N-acetylmuramoyl-L-alanyl-D-glutamyl-6-carboxy-L-lysyl-D-alanyl-D-alanine + ADP + phosphate <-> UDP-N-acetylmuramoyl-L-alanyl-D-gamma-glutamyl-meso-2,6-diaminoheptanedioate(4-) + ATP + D-alanyl-D-alanine  (intracellular)
   Genes: BR_RS06630 [BR1435]

12. UDP-N-acetylmuramoyl-L-alanyl-D-glutamate:(L)-meso-2,6-diaminoheptanedioate gamma-ligase (ADP-forming), EC 6.3.2.13
   H(+) + UDP-N-acetylmuramoyl-L-alanyl-D-gamma-glutamyl-meso-2,6-diaminoheptanedioate(4-) + ADP + phosphate <-> ATP + meso-2,6-diaminopimelic acid dizwitterion + UDP-N-acetylmuramoyl-L-alanyl-D-glutamate(4-)  (intracellular)
   Genes: BR_RS06635 [BR1436]

13. LL-2,6-Diaminoheptanedioate 2-epimerase, EC 5.1.1.7
   (2S,6S)-2,6-diaminopimelic acid dizwitterion <-> meso-2,6-diaminopimelic acid dizwitterion  (intracellular)
   Genes: dapF [BR1932]

14. meso-2,6-diaminoheptanedioate carboxy-lyase (L-lysine-forming), EC 4.1.1.20
   H(+) + meso-2,6-diaminopimelic acid dizwitterion <-> CO(2) + L-lysinium(1+)  (intracellular)
   Genes: lysA [BR1983]

15. 2-Hydroxybutane-1,2,4-tricarboxylate hydro-lyase, EC 4.2.1.114, 4.2.1.36, 4.2.1.79
   H2O + but-1-ene-1,2,4-tricarboxylate <-> (2R)-homocitrate  (intracellular)
   Genes: acnA [BR0093]

Genes: BR_RS08615, BR_RS14185, BR_RS05895, BR_RS06630, dapA, BR_RS11165, BR_RS11930, dapB, dapD, BR_RS01410, dapE, dapF, lysA, BR_RS06635, acnA

Subsystem: Lysine biosynthesis